Organism: Zea mays. PlantSEED functional roles with their genes and reactions; genes were assigned by protein similarity to curated Arabidopsis enzymes.

UDP-glucose dehydrogenase (EC 1.1.1.22)
  genes: LOC100282847 (GRMZM5G862540_P01), LOC100285497 (GRMZM2G058244_P01), LOC100279549 (GRMZM2G328500_P01)
  H2O + 2 NAD + UDP-glucose <=> 2 NADH + 3 H+ + UDPglucuronate
UDP-glucuronate decarboxylase (EC 4.1.1.35)
  genes: LOC100282841 (GRMZM2G167872_P01), LOC542159 (GRMZM2G063949_P01), LOC103630226 (GRMZM2G007195_P02), LOC100193447 (GRMZM2G165357_P01), LOC100191862 (GRMZM2G044027_P01), LOC100273781 (GRMZM2G347717_P02), GRMZM2G475137_P01, LOC100284854 (GRMZM2G359234_P01), LOC103636518 (GRMZM2G370048_P01), LOC100272553 (GRMZM2G007404_P03), LOC100279339 (GRMZM2G381473_P02)
  H+ + UDPglucuronate => CO2 + UDP-xylose
UDP-sugar pyrophosphorylase (EC 2.7.7.64)
  genes: LOC100285949 (GRMZM2G161493_P01), LOC100382378 (GRMZM2G116586_P01), LOC100279878 (GRMZM2G044629_P03), LOC100282551 (GRMZM2G019986_P01)
  UTP + H+ + beta-L-Arabinose 1-phosphate <=> PPi + UDP-L-ARABINOSE
  PPi + UDPgalacturonate <=> UTP + H+ + D-Galacturonate 1-phosphate
  UTP + H+ + 1-Phospho-alpha-D-glucuronate <=> PPi + UDPglucuronate
UDP-D-apiose synthase (EC 4.1.1.-)
  genes: LOC100282841 (GRMZM2G167872_P01), LOC542159 (GRMZM2G063949_P01)
  H+ + UDPglucuronate <=> CO2 + UDP-apiose
Inositol oxygenase (EC 1.13.99.1)
  genes: LOC100273421 (GRMZM2G126900_P02)
  O2 + L-Inositol => H2O + H+ + beta-D-Glucuronic acid
Glucuronokinase (EC 2.7.1.43)
  genes: GRMZM2G176277_P01, LOC100216586 (GRMZM2G033930_P01)
  ATP + beta-D-Glucuronic acid <=> ADP + H+ + 1-Phospho-alpha-D-glucuronate

PlantSEED subsystem: UDP-D-glucuronate, UDP-D-xylose and UDP-D-apiose biosynthesis.
Class: Carbohydrates
MetaCyc pathways covered: UDP-α-D-xylose biosynthesis; UDP-α-D-glucuronate biosynthesis (from myo-inositol); UDP-D-apiose biosynthesis (from UDP-D-glucuronate)